L-lysine biosynthesis via DAP pathway in Chitinibacter fontanus

Class: Amino-acid biosynthesis. Proteins placed by automatic annotation (unreviewed entries).

Sub-pathway: (S)-tetrahydrodipicolinate from L-aspartate
Step 1 of 4: aspartate kinase (EC 2.7.2.4). Genes: HZU75_04795 (A0A7D5V8Q9)
  L-aspartate + ATP = 4-phospho-L-aspartate + ADP [RHEA:23776]
Step 2 of 4: aspartate-semialdehyde dehydrogenase (EC 1.2.1.11). Genes: asd (HZU75_02305, A0A7D5Z314)
  L-aspartate 4-semialdehyde + phosphate + NADP(+) = 4-phospho-L-aspartate + NADPH + H(+) [RHEA:24284]
Step 3 of 4: 4-hydroxy-tetrahydrodipicolinate synthase (EC 4.3.3.7). Genes: dapA (HZU75_02025, A0A7D5V7Z6), dapA (HZU75_17045, A0A7D5ZJY4)
  L-aspartate 4-semialdehyde + pyruvate = (2S,4S)-4-hydroxy-2,3,4,5-tetrahydrodipicolinate + H2O + H(+) [RHEA:34171]
Step 4 of 4: 4-hydroxy-tetrahydrodipicolinate reductase (EC 1.17.1.8). Genes: dapB (HZU75_03010, A0A7D5ZBU8)
  (S)-2,3,4,5-tetrahydrodipicolinate + NADP(+) + H2O = (2S,4S)-4-hydroxy-2,3,4,5-tetrahydrodipicolinate + NADPH + H(+) [RHEA:35331]
  (S)-2,3,4,5-tetrahydrodipicolinate + NAD(+) + H2O = (2S,4S)-4-hydroxy-2,3,4,5-tetrahydrodipicolinate + NADH + H(+) [RHEA:35323]

Sub-pathway: LL-2,6-diaminopimelate from (S)-tetrahydrodipicolinate (succinylase route)
Step 1 of 3: 2,3,4,5-tetrahydropyridine-2,6-dicarboxylate N-succinyltransferase (EC 2.3.1.117). Genes: dapD (HZU75_16810, A0A7D5ZJU1)
  (S)-2,3,4,5-tetrahydrodipicolinate + succinyl-CoA + H2O = (S)-2-succinylamino-6-oxoheptanedioate + CoA [RHEA:17325]

Sub-pathway: DL-2,6-diaminopimelate from LL-2,6-diaminopimelate
Step 1 of 1: diaminopimelate epimerase (EC 5.1.1.7). Genes: dapF (HZU75_15825, A0A7D5ZJF2)
  (2S,6S)-2,6-diaminopimelate = meso-2,6-diaminopimelate [RHEA:15393]

Sub-pathway: L-lysine from DL-2,6-diaminopimelate
Step 1 of 1: diaminopimelate decarboxylase (EC 4.1.1.20). Genes: lysA (HZU75_00740, A0A7D5Z013)
  meso-2,6-diaminopimelate + H(+) = L-lysine + CO2 [RHEA:15101]
